Riboflavin/FAD biosynthesis in Chlamydia pneumoniae CWL029

Genome GCF_000008745.1 (Chlamydiota); 7 of 12 orthologous groups present.

- ribA, GTP cyclohydrolase II (COG0807; EC 3.5.4.25): CPN_RS04475 (WP_010883507.1, 418 aa)
- RibD1, Diaminohydroxyphosphoribosylaminopyrimidine deaminase (COG0117; EC 3.5.4.26): CPN_RS04470 (WP_010883506.1, 376 aa)
- RibD2, 5-amino-6-(5-phosphoribosylamino)uracil reductase (COG1985; EC 1.1.1.193): CPN_RS04470 (WP_010883506.1, 376 aa)
- RibB, 3,4-dihydroxy-2-butanone 4-phosphate synthase (COG0108; EC 4.1.99.12): CPN_RS04475 (WP_010883507.1, 418 aa)
- RibE, 6,7-dimethyl-8-ribityllumazine synthase (COG0054; EC 2.5.1.78): CPN_RS04480 (WP_010883508.1, 154 aa)
- RibC, Riboflavin synthase (COG0307; EC 2.5.1.9): CPN_RS02690 (WP_010883170.1, 200 aa)
- RibF1, FAD synthase (COG0196; EC 2.7.7.2): CPN_RS01640 (WP_011126108.1, 306 aa)
Not found in this genome: gch3 (COG2429), ArfB (COG1402), RibCA (COG1731), RifK (COG1339), RibL (COG0615)
